Organism: Corchorus olitorius

Inferred computationally, by protein orthology, from the curated rice pathway; names of forms and residue numbers follow that pathway's proteins.

Steps (the source gives no order):

(1) D-ononitol+galactinol->D-galactosylononitol+myo-inositol
Inputs: D-ononitol + galactinol
Outputs: D-galactosylononitol + myo-inositol
Location: cytosol
Where:
  galactinol = alpha-D-galactosyl-(1->3)-1D-myo-inositol

(2) D-pinitol+galactinol->galactopinitol A+myo-inositol
Inputs: D-pinitol + galactinol
Outputs: galactopinitol A + myo-inositol
Location: cytosol
Catalysed by: galactosyltransferase family, hexosyltransferase activity (EC 2.4.1)
Where:
  galactosyltransferase family = any of A0A1R3J7G6, Homologues of galactosyltransferase (LOC_OS02G35870.1), Homologues of galactosyltransferase family protein (LOC_OS12G41956.1)
  Homologues of galactosyltransferase (LOC_OS02G35870.1) = any of A0A1R3KBI9, A0A1R3H3J7
  Homologues of galactosyltransferase family protein (LOC_OS12G41956.1) = any of A0A1R3GU24, A0A1R3GAC3

Participating genes (5): A0A1R3GAC3, A0A1R3GU24, A0A1R3H3J7, A0A1R3J7G6, A0A1R3KBI9

Name of the pathway: Galactosylcyclitol biosynthesis
Plant Reactome R-COL-1119341; GO: carbohydrate derivative biosynthetic process (GO:1901137)

Parent pathway: Secondary metabolism